CTP biosynthesis via de novo pathway in Mycobacterium syngnathidarum

Class: Pyrimidine metabolism. Proteins placed by automatic annotation (unreviewed entries).

Sub-pathway: UDP from UMP (UMPK route)
Step 1 of 1: UMP kinase (EC 2.7.4.22). Genes: pyrH (BKG61_06580, A0A1S1KJG2)
  UMP + ATP = UDP + ADP [RHEA:24400]

Sub-pathway: CTP from UDP
Step 2 of 2: CTP synthase (glutamine hydrolyzing) (EC 6.3.4.2). Genes: pyrG (BKG61_29960, A0A1S1JCN9)
  UTP + L-glutamine + ATP + H2O = CTP + L-glutamate + ADP + phosphate + 2 H(+) [RHEA:26426]
  L-glutamine + H2O = L-glutamate + NH4(+) [RHEA:15889]
  UTP + NH4(+) + ATP = CTP + ADP + phosphate + 2 H(+) [RHEA:16597]
